Riboflavin biosynthesis in Chlorobaculum parvum NCIB 8327

Class: Cofactor biosynthesis. Proteins placed by automatic annotation (unreviewed entries).

Sub-pathway: 2-hydroxy-3-oxobutyl phosphate from D-ribulose 5-phosphate
Step 1 of 1: 3,4-dihydroxy-2-butanone-4-phosphate synthase (EC 4.1.99.12); GTP cyclohydrolase II (EC 3.5.4.25). Genes: ribBA (Cpar_1519, B3QPR4)
  D-ribulose 5-phosphate = (2S)-2-hydroxy-3-oxobutyl phosphate + formate + H(+) [RHEA:18457]
  GTP + 4 H2O = 2,5-diamino-6-hydroxy-4-(5-phosphoribosylamino)-pyrimidine + formate + 2 phosphate + 3 H(+) [RHEA:23704]

Sub-pathway: 5-amino-6-(D-ribitylamino)uracil from GTP
Step 2 of 4: diaminohydroxyphosphoribosylaminopyrimidine deaminase (EC 3.5.4.26); 5-amino-6-(5-phosphoribosylamino)uracil reductase (EC 1.1.1.193). Genes: Cpar_0710 (B3QMH7)
  2,5-diamino-6-hydroxy-4-(5-phosphoribosylamino)-pyrimidine + H2O + H(+) = 5-amino-6-(5-phospho-D-ribosylamino)uracil + NH4(+) [RHEA:21868]
  5-amino-6-(5-phospho-D-ribitylamino)uracil + NADP(+) = 5-amino-6-(5-phospho-D-ribosylamino)uracil + NADPH + H(+) [RHEA:17845]
